Ribosome 50S subunit in Hyperthermus butylicus DSM 5456

Genome GCF_000015145.1 (Crenarchaeota); 18 of 33 orthologous groups present.

- RplA, Ribosomal protein L1 (COG0081): HBUT_RS08400 (WP_011822743.1, 217 aa)
- RplB, Ribosomal protein L2 (COG0090): HBUT_RS06770 (WP_011822441.1, 238 aa)
- RplC, Ribosomal protein L3 (COG0087): HBUT_RS06815 (WP_048061538.1, 347 aa)
- RplD, Ribosomal protein L4 (COG0088): HBUT_RS06820 (WP_048061858.1, 270 aa)
- RplE, Ribosomal protein L5 (COG0094): HBUT_RS06870 (WP_110138759.1, 198 aa)
- RplF, Ribosomal protein L6P/L9E (COG0097): HBUT_RS06885 (WP_011822464.1, 186 aa)
- RplJ, Ribosomal protein L10 (COG0244): HBUT_RS08405 (WP_048061587.1, 347 aa)
- RplK, Ribosomal protein L11 (COG0080): HBUT_RS08395 (WP_011822742.1, 168 aa)
- RplM, Ribosomal protein L13 (COG0102): HBUT_RS02765 (WP_011821710.1, 161 aa)
- RplN, Ribosomal protein L14 (COG0093): HBUT_RS06855 (WP_011822458.1, 138 aa)
- RplO, Ribosomal protein L15 (COG0200): HBUT_RS06915 (WP_011822470.1, 151 aa)
- RplP, Ribosomal protein L16/L10AE (COG0197): HBUT_RS08645 (WP_011822785.1, 180 aa)
- RplR, Ribosomal protein L18 (COG0256): HBUT_RS06900 (WP_011822467.1, 211 aa)
- RplV, Ribosomal protein L22 (COG0091): HBUT_RS06830 (WP_011822453.1, 156 aa)
- RplW, Ribosomal protein L23 (COG0089): HBUT_RS06825 (WP_011822452.1, 88 aa)
- RplX, Ribosomal protein L24 (COG0198): HBUT_RS06860 (WP_011822459.1, 149 aa)
- RpmC, Ribosomal protein L29 (COG0255): HBUT_RS06840 (WP_011822455.1, 77 aa)
- RpmD, Ribosomal protein L30/L7E (COG1841): HBUT_RS06910 (WP_048061861.1, 181 aa)
Not found in this genome: RplI (COG0359), RplL (COG0222), RplQ (COG0203), RplS (COG0335), RplT (COG0292), RplU (COG0261), RplY (COG1825), RpmA (COG0211), RpmB (COG0227), RpmE (COG0254), RpmF (COG0333), RpmG (COG0267), RpmH (COG0230), RpmI (COG0291), RpmJ (COG0257)
